Carbohydrate-active enzymes of one genome, by CAZy family (locus or protein name [GenBank protein]).
Glycoside Hydrolases (GH) in 9 proteins; GlycosylTransferases (GT) in 30 proteins; Carbohydrate Esterases (CE) in 1 proteins; Carbohydrate-Binding Modules (CBM) in 3 proteins

GH3 (1): ACQ0P8_01660 [XUI34679.1]
GH13 (2): ACQ0P8_00565 [XUI34470.1]; ACQ0P8_06190 (TreS) [XUI35520.1]
GH23 (1): ACQ0P8_10910 [XUI33392.1]
GH23+CBM50+CBM50+CBM50 (1): ACQ0P8_12090 [XUI33613.1]
GH57 (1): ACQ0P8_07555 [XUI35779.1]
GH77 (1): ACQ0P8_13415 (MalQ) [XUI33846.1]
GH102 (1): ACQ0P8_07435 (MltA) [XUI35762.1]
GT1 (2): ACQ0P8_08200 [XUI35901.1]; ACQ0P8_08180 [XUI35897.1]
GT2 (7): ACQ0P8_07840 [XUI35835.1]; ACQ0P8_01670 [XUI34681.1]; ACQ0P8_03490 [XUI35019.1]; ACQ0P8_15245 [XUI34197.1]; ACQ0P8_05865 [XUI35465.1]; ACQ0P8_01030 [XUI34559.1]; ACQ0P8_12995 [XUI33769.1]
GT4 (7): ACQ0P8_08185 [XUI35898.1]; ACQ0P8_12310 [XUI33644.1]; ACQ0P8_01895 [XUI34717.1]; ACQ0P8_13530 [XUI33865.1]; ACQ0P8_10895 [XUI33389.1]; ACQ0P8_09120 [XUI33058.1]; ACQ0P8_08190 (fragment) [XUI35899.1]
GT5 (1): ACQ0P8_00145 (GlgA) [XUI34388.1]
GT9 (3): ACQ0P8_10300 [XUI33280.1]; ACQ0P8_05915 (WaaF) [XUI35475.1]; ACQ0P8_02655 [XUI34859.1]
GT19 (1): ACQ0P8_01590 (LpxB) [XUI34665.1]
GT20 (1): ACQ0P8_02465 [XUI34822.1]
GT28 (1): ACQ0P8_07635 (MurG) [XUI35795.1]
GT30 (1): ACQ0P8_12960 [XUI33767.1]
GT35 (2): ACQ0P8_09220 [XUI33077.1]; ACQ0P8_00575 (GlgP) [XUI34472.1]
GT51 (1): ACQ0P8_14030 [XUI33962.1]
GT119 (2): ACQ0P8_07640 (FtsW) [XUI35796.1]; ACQ0P8_14760 (RodA) [XUI34102.1]
GTnc (1): ACQ0P8_09830 [XUI33191.1]
CE11 (1): ACQ0P8_09390 (LpxC) [XUI33111.1]
CBM48 (1): ACQ0P8_03595 [XUI35039.1]
CBM48+GH13 (1): ACQ0P8_00150 (GlgB) [XUI34389.1]

Together, these records describe Halodesulfovibrio aestuarii DSM 17919.